Pathway: Integrated stress response (ISR) signaling pathway - Muribaculum intestinale
KEGG pathway pary04156
Organism: Muribaculum intestinale (Prokaryotes > Bacteria > Bacteroidota > Muribaculum)
Genes are placed on KEGG's reference pathway by orthology. The organism may not use every step.
Class: Cellular Processes > Cell growth and death

[Genes]
* A4V02_10550: molecular chaperone HtpG [K04079]
* A4V02_00100: tRNA-Met [K14230]
* A4V02_03320: tRNA-Met [K14230]
* A4V02_04400: tRNA-Met [K14230]
* A4V02_00535: molecular chaperone DnaK [K04043]
* A4V02_07505: chaperonin GroL [K04077; EC 5.6.1.7]
